One subsystem of AGORA2 Acinetobacter lwoffii SH145, a genome-scale metabolic model of Acinetobacter lwoffii SH145, version 2.01: 136 reactions and 43 genes (part 2 of 2).

- 6-methyl-3-oxo-heptanoyl-ACP + H+ + NADPH <-> 6-methyl-3-hydroxy-heptanoyl-ACP + NADP+ in the cytosol. 6-methyl-3-oxo-heptanoyl-ACPNADP+ oxidoreductase (EC 1.1.1.100), encoded by HMPREF0017_RS08080 or HMPREF0017_RS05400 or HMPREF0017_RS00405 or HMPREF0017_RS02465 or HMPREF0017_RS04930 or HMPREF0017_RS04270.
- Butyryl-ACP (n-C4:0ACP) + H+ + Malonyl-[acyl-carrier protein] -> 3-Oxohexanoyl-[acyl-carrier protein] + acyl carrier protein + CO2 in the cytosol. 3-oxoacyl-[acyl-carrier-protein] synthase (n-C6:0) (EC 2.3.1.41), encoded by (HMPREF0017_RS02815 and unknown gene) or HMPREF0017_RS04315.
- 3-Oxohexanoyl-[acyl-carrier protein] + H+ + NADPH <-> (R)-3-Hydroxyhexanoyl-[acyl-carrier protein] + NADP+ in the cytosol. 3-oxoacyl-[acyl-carrier-protein] reductase (n-C6:0) (EC 1.1.1.100), encoded by HMPREF0017_RS04270 or HMPREF0017_RS04930 or HMPREF0017_RS00405 or HMPREF0017_RS02465 or HMPREF0017_RS05400 or HMPREF0017_RS08080.
- (R)-3-Hydroxyhexanoyl-[acyl-carrier protein] -> H2O + trans-Hex-2-enoyl-[acyl-carrier protein] in the cytosol. 3-hydroxyacyl-[acyl-carrier-protein] dehydratase (n-C6:0) (EC 4.2.1.59), no gene assigned.
- H+ + NADH + trans-Hex-2-enoyl-[acyl-carrier protein] -> Hexanoyl-ACP (n-C6:0ACP) + NAD+ in the cytosol. enoyl-[acyl-carrier-protein] reductase (NADH) (n-C6:0) (EC 1.3.1.9), encoded by HMPREF0017_RS00590.
- H+ + Hexanoyl-ACP (n-C6:0ACP) + Malonyl-[acyl-carrier protein] -> 3-Oxooctanoyl-[acyl-carrier protein] + acyl carrier protein + CO2 in the cytosol. 3-oxoacyl-[acyl-carrier-protein] synthase (n-C8:0) (EC 2.3.1.41), encoded by (unknown gene and HMPREF0017_RS02815) or HMPREF0017_RS04315.
- 3-Oxooctanoyl-[acyl-carrier protein] + H+ + NADPH <-> (R)-3-Hydroxyoctanoyl-[acyl-carrier protein] + NADP+ in the cytosol. 3-oxoacyl-[acyl-carrier-protein] reductase (n-C8:0) (EC 1.1.1.100), encoded by HMPREF0017_RS00405 or HMPREF0017_RS02465 or HMPREF0017_RS04930 or HMPREF0017_RS04270 or HMPREF0017_RS05400 or HMPREF0017_RS08080.
- (R)-3-Hydroxyoctanoyl-[acyl-carrier protein] -> H2O + trans-Oct-2-enoyl-[acyl-carrier protein] in the cytosol. 3-hydroxyacyl-[acyl-carrier-protein] dehydratase (n-C8:0) (EC 4.2.1.59), no gene assigned.
- H+ + NADH + trans-Oct-2-enoyl-[acyl-carrier protein] -> NAD+ + Octanoyl-ACP (n-C8:0ACP) in the cytosol. enoyl-[acyl-carrier-protein] reductase (NADH) (n-C8:0) (EC 1.3.1.9), encoded by HMPREF0017_RS00590.
- 6-methyl-heptanoyl-ACP + H+ + Malonyl-[acyl-carrier protein] -> 8-methyl-3-oxo-nonanoyl-ACP + acyl carrier protein + CO2 in the cytosol. 6-methyl-heptanoyl-ACPmalonyl-[acyl-carrier-protein] C-acyltransferase (decarboxylating) (EC 2.3.1.41), encoded by unknown gene and HMPREF0017_RS02815.
- 8-methyl-3-oxo-nonanoyl-ACP + H+ + NADPH <-> 8-methyl-3-hydroxy-nonanoyl-ACP + NADP+ in the cytosol. 8-methyl-3-oxo-nonanoyl-ACPNADP+ oxidoreductase (EC 1.1.1.100), encoded by HMPREF0017_RS08080 or HMPREF0017_RS05400 or HMPREF0017_RS04270 or HMPREF0017_RS00405 or HMPREF0017_RS02465 or HMPREF0017_RS04930.
- 8-methyl-nonanoyl-ACP + H+ + Malonyl-[acyl-carrier protein] -> 10-methyl-3-oxo-undecanoyl-ACP + acyl carrier protein + CO2 in the cytosol. 8-methyl-nonanoyl-ACPmalonyl-[acyl-carrier-protein] C-acyltransferase (decarboxylating) (EC 2.3.1.41), encoded by HMPREF0017_RS02815 and unknown gene.
- 10-methyl-3-oxo-undecanoyl-ACP + H+ + NADPH <-> 10-methyl-3-hydroxy-undecanoyl-ACP + NADP+ in the cytosol. 10-methyl-3-oxo-undecanoyl-ACPNADP+ oxidoreductase (EC 1.1.1.100), encoded by HMPREF0017_RS08080 or HMPREF0017_RS05400 or HMPREF0017_RS02465 or HMPREF0017_RS00405 or HMPREF0017_RS04930 or HMPREF0017_RS04270.
- Acetyl-ACP + H+ + Malonyl-[acyl-carrier protein] -> acyl carrier protein + Acetoacetyl-ACP + CO2 in the cytosol. beta-ketoacyl-ACP synthase (EC 2.3.1.41), encoded by (HMPREF0017_RS02815 and unknown gene) or HMPREF0017_RS04315.
- Acetoacetyl-ACP + H+ + NADPH <-> (3R)-3-Hydroxyacyl-[acyl-carrier protein] + NADP+ in the cytosol. 3-oxoacyl-[acyl-carrier-protein] reductase (n-C4:0) (EC 1.1.1.100), encoded by HMPREF0017_RS08080 or HMPREF0017_RS05400 or HMPREF0017_RS02465 or HMPREF0017_RS00405 or HMPREF0017_RS04930 or HMPREF0017_RS04270.
- (3R)-3-Hydroxyacyl-[acyl-carrier protein] -> But-2-enoyl-[acyl-carrier protein] + H2O in the cytosol. 3-hydroxyacyl-[acyl-carrier-protein] dehydratase (n-C4:0) (EC 4.2.1.59), no gene assigned.
- But-2-enoyl-[acyl-carrier protein] + H+ + NADH -> Butyryl-ACP (n-C4:0ACP) + NAD+ in the cytosol. enoyl-[acyl-carrier-protein] reductase (NADH) (n-C4:0) (EC 1.3.1.9), encoded by HMPREF0017_RS00590.
- 12-methyl-trans-tridec-2-enoyl-ACP + H+ + NADH -> 12-methyl-tridecanoyl-ACP + NAD+ in the cytosol. 12-methyl-trans-tridec-2-enoyl-ACPNAD+ oxidoreductase (A-specific) (EC 1.3.1.9), encoded by HMPREF0017_RS00590.
- 14-methyl-trans-pentadec-2-enoyl-ACP + H+ + NADH -> 14-methyl-pentadecanoyl-ACP + NAD+ in the cytosol. 14-methyl-trans-pentadec-2-enoyl-ACPNAD+ oxidoreductase (A-specific) (EC 1.3.1.9), encoded by HMPREF0017_RS00590.
- H+ + NADH + trans-Hexadec-2-enoyl-[acyl-carrier protein] -> NAD+ + Palmitoyl-ACP (n-C16:0ACP) in the cytosol. enoyl-[acyl-carrier-protein] reductase (NADH) (n-C16:0) (EC 1.3.1.9), encoded by HMPREF0017_RS00590.
- 4-methyl-trans-pent-2-enoyl-ACP + H+ + NADH -> 4-methyl-pentanoyl-ACP + NAD+ in the cytosol. 4-methyl-trans-pent-2-enoyl-ACPNAD+ oxidoreductase (A-specific) (EC 1.3.1.9), encoded by HMPREF0017_RS00590.
- 6-methyl-trans-hept-2-enoyl-ACP + H+ + NADH -> 6-methyl-heptanoyl-ACP + NAD+ in the cytosol. 6-methyl-trans-hept-2-enoyl-ACPNAD+ oxidoreductase (A-specific) (EC 1.3.1.9), encoded by HMPREF0017_RS00590.
- 8-methyl-trans-non-2-enoyl-ACP + H+ + NADH -> 8-methyl-nonanoyl-ACP + NAD+ in the cytosol. 8-methyl-trans-non-2-enoyl-ACPNAD+ oxidoreductase (A-specific) (EC 1.3.1.9), encoded by HMPREF0017_RS00590.
- 2-Methylprop-2-enoyl-CoA + H2O -> (S)-3-Hydroxyisobutyryl-CoA in the cytosol. 3-hydroxyacyl-CoA dehydratase (3-hydroxyisobutyryl-CoA) (EC 4.2.1.17), encoded by HMPREF0017_RS03620 or HMPREF0017_RS08095 or WP_004280301.1 or WP_004281647.1 or HMPREF0017_RS08175 or WP_004280123.1 or HMPREF0017_RS13205 or WP_004279187.1 or WP_004280280.1 or WP_004280307.1 or HMPREF0017_RS01695.
- 2-methylcrotonoyl-CoA(4-) + H2O <-> (2S,3S)-3-hydroxy-2-methylbutanoyl-CoA(4-) in the cytosol. 2-Methylprop-2-enoyl-CoA (2-Methylbut-2-enoyl-CoA) (EC 4.2.1.17), encoded by (WP_004280307.1 or WP_004280280.1 or HMPREF0017_RS01695 or HMPREF0017_RS08175 or HMPREF0017_RS13205 or WP_004279187.1 or WP_004280123.1 or WP_004281647.1 or HMPREF0017_RS03620 or WP_004280301.1 or HMPREF0017_RS08095) or HMPREF0017_RS13505.
- (2S,3S)-3-hydroxy-2-methylbutanoyl-CoA(4-) + NAD+ <-> 2-methylacetoacetyl-CoA(4-) + H+ + NADH in the cytosol. 3-hydroxyacyl-CoA dehydrogenase (2-Methylacetoacetyl-CoA) (EC 1.1.1.35), encoded by ((HMPREF0017_RS02270 or HMPREF0017_RS01695 or HMPREF0017_RS08200 or WP_004281702.1 or WP_004280949.1 or WP_004280306.1 or HMPREF0017_RS10410 or HMPREF0017_RS13505) and HMPREF0017_RS13505) or WP_004278772.1 or (HMPREF0017_RS08200 or HMPREF0017_RS01695 or HMPREF0017_RS02270 or WP_004280306.1 or HMPREF0017_RS13505 or HMPREF0017_RS10410 or WP_004280949.1 or WP_004281702.1).
- ATP + CoA + tetradecanoate (n-C14:0) -> AMP + Diphosphate + Tetradecanoyl-CoA (n-C14:0CoA) in the cytosol. Fatty-Acid- Coenzyme A Ligase (Tetradecanoate) (EC 6.2.1.3), encoded by HMPREF0017_RS10800 or WP_004280395.1 or HMPREF0017_RS01145 or HMPREF0017_RS07525 or WP_004280296.1 or HMPREF0017_RS08150 or HMPREF0017_RS07920 or WP_004281034.1.
- ATP + CoA + Hexadecanoate (n-C16:0) -> AMP + Palmitoyl-CoA (n-C16:0CoA) + Diphosphate in the cytosol. C160 Fatty Acid Activation (EC 6.2.1.3), encoded by HMPREF0017_RS07920 or HMPREF0017_RS08150 or WP_004281034.1 or WP_004280395.1 or HMPREF0017_RS10800 or WP_004280296.1 or HMPREF0017_RS07525 or HMPREF0017_RS01145.
- ATP + CoA + Hexadecenoate (n-C16:1) <-> AMP + Hexadecenoyl-CoA (n-C16:1CoA) + Diphosphate in the cytosol. Fatty-Acid- Coenzyme A Ligase (Hexadecenoate), encoded by WP_004280395.1 or HMPREF0017_RS10800 or WP_004280296.1 or HMPREF0017_RS01145 or HMPREF0017_RS07525 or HMPREF0017_RS07920 or HMPREF0017_RS08150 or WP_004281034.1.
- ATP + CoA + octadecanoate (n-C18:0) -> AMP + Diphosphate + Stearoyl-CoA (n-C18:0CoA) in the cytosol. C180 Fatty Acid Activation (EC 6.2.1.3), encoded by HMPREF0017_RS07525 or HMPREF0017_RS01145 or WP_004280296.1 or HMPREF0017_RS10800 or WP_004280395.1 or WP_004281034.1 or HMPREF0017_RS08150 or HMPREF0017_RS07920.
- ATP + CoA + octadecenoate (n-C18:1) -> AMP + Octadecenoyl-CoA (n-C18:1CoA) + Diphosphate in the cytosol. C181 Fatty Acid Activation (EC 6.2.1.3), encoded by HMPREF0017_RS08150 or HMPREF0017_RS07920 or WP_004281034.1 or HMPREF0017_RS10800 or WP_004280395.1 or HMPREF0017_RS01145 or HMPREF0017_RS07525 or WP_004280296.1.
- ATP + CoA + Fatty acid (Anteiso-C15:0) <-> fa4coa,Anteiso-C15:0 CoA Anteisopentadecanoyl-CoA + AMP + Diphosphate in the cytosol. fatty-acid--CoA ligase (ANTEISO15) (EC 6.2.1.3), encoded by HMPREF0017_RS07920 or HMPREF0017_RS08150 or WP_004281034.1 or WP_004280395.1 or HMPREF0017_RS10800 or WP_004280296.1 or HMPREF0017_RS07525 or HMPREF0017_RS01145.
- ATP + CoA + Fatty acid (Anteiso-C17:0) <-> fa12coa,Anteiso-C17:0 CoA Anteisoheptadecanoyl-CoA + AMP + Diphosphate in the cytosol. fatty-acid--CoA ligase (ANTEISO17) (EC 6.2.1.3), encoded by HMPREF0017_RS08150 or HMPREF0017_RS07920 or WP_004281034.1 or HMPREF0017_RS10800 or WP_004280395.1 or HMPREF0017_RS07525 or HMPREF0017_RS01145 or WP_004280296.1.
- ATP + CoA + Fatty acid (Iso-C14:0) <-> AMP + fa1coa,Iso-C14:0 CoA Isotetradecanoyl-CoA + Diphosphate in the cytosol. fatty-acid--CoA ligase (ISO14) (EC 6.2.1.3), encoded by HMPREF0017_RS07920 or HMPREF0017_RS08150 or WP_004281034.1 or WP_004280395.1 or HMPREF0017_RS10800 or WP_004280296.1 or HMPREF0017_RS01145 or HMPREF0017_RS07525.
- ATP + CoA + Fatty acid (Iso-C15:0) <-> AMP + fa3coa,Iso-C15:0 CoA Isopentadecanoyl-CoA + Diphosphate in the cytosol. fatty-acid--CoA ligase (ISO15) (EC 6.2.1.3), encoded by HMPREF0017_RS07920 or HMPREF0017_RS08150 or WP_004281034.1 or WP_004280395.1 or HMPREF0017_RS10800 or WP_004280296.1 or HMPREF0017_RS01145 or HMPREF0017_RS07525.
- ATP + CoA + Fatty acid (iso-C16:0) <-> AMP + fa6coa,Iso-C16:0 CoA Isohexadecanoyl-CoA + Diphosphate in the cytosol. fatty-acid--CoA ligase (ISO16) (EC 6.2.1.3), encoded by WP_004280395.1 or HMPREF0017_RS10800 or WP_004280296.1 or HMPREF0017_RS01145 or HMPREF0017_RS07525 or HMPREF0017_RS07920 or HMPREF0017_RS08150 or WP_004281034.1.
- ATP + CoA + Fatty acid (Iso-C17:0) <-> AMP + fa11coa, Iso-C17:0 CoA Isoheptadecanoyl-CoA + Diphosphate in the cytosol. fatty-acid--CoA ligase (ISO17) (EC 6.2.1.3), encoded by HMPREF0017_RS07920 or HMPREF0017_RS08150 or WP_004281034.1 or WP_004280395.1 or HMPREF0017_RS10800 or WP_004280296.1 or HMPREF0017_RS07525 or HMPREF0017_RS01145.
- Acetoacetyl-CoA + H+ + NADH <-> (S)-3-hydroxybutanoyl-CoA(4-) + NAD+ in the cytosol. 3-hydroxyacyl-CoA dehydrogenase (acetoacetyl-CoA) (EC 1.1.1.35), encoded by (HMPREF0017_RS13505 and (HMPREF0017_RS01695 or HMPREF0017_RS02270 or HMPREF0017_RS08200 or WP_004280949.1 or WP_004281702.1 or HMPREF0017_RS13505 or HMPREF0017_RS10410 or WP_004280306.1)) or (WP_004280306.1 or HMPREF0017_RS10410 or HMPREF0017_RS13505 or WP_004281702.1 or WP_004280949.1 or HMPREF0017_RS08200 or HMPREF0017_RS02270 or HMPREF0017_RS01695).
- (S)-3-hydroxybutanoyl-CoA(4-) <-> crotonoyl-CoA(4-) + H2O in the cytosol. 3-hydroxyacyl-CoA dehydratase (3-hydroxybutanoyl-CoA) (EC 4.2.1.17), encoded by HMPREF0017_RS01695 or WP_004280307.1 or WP_004280280.1 or HMPREF0017_RS13205 or WP_004279187.1 or WP_004280123.1 or HMPREF0017_RS08175 or WP_004281647.1 or WP_004280301.1 or HMPREF0017_RS03620 or HMPREF0017_RS08095.
- 3-Oxohexanoyl-CoA + H+ + NADH <-> (S)-3-Hydroxyhexanoyl-CoA + NAD+ in the cytosol. 3-hydroxyacyl-CoA dehydrogenase (3-oxohexanoyl-CoA) (EC 1.1.1.35), encoded by ((HMPREF0017_RS01695 or HMPREF0017_RS02270 or HMPREF0017_RS08200 or WP_004280949.1 or WP_004281702.1 or HMPREF0017_RS13505 or HMPREF0017_RS10410 or WP_004280306.1) and HMPREF0017_RS13505) or (WP_004280949.1 or WP_004281702.1 or HMPREF0017_RS13505 or HMPREF0017_RS10410 or WP_004280306.1 or HMPREF0017_RS01695 or HMPREF0017_RS02270 or HMPREF0017_RS08200).
- 3-Oxooctanoyl-CoA + H+ + NADH <-> (S)-3-Hydroxyoctanoyl-CoA + NAD+ in the cytosol. 3-hydroxyacyl-CoA dehydrogenase (3-oxooctanoyl-CoA) (EC 1.1.1.35), encoded by ((HMPREF0017_RS10410 or HMPREF0017_RS13505 or WP_004280306.1 or WP_004281702.1 or WP_004280949.1 or HMPREF0017_RS08200 or HMPREF0017_RS02270 or HMPREF0017_RS01695) and HMPREF0017_RS13505) or (HMPREF0017_RS08200 or HMPREF0017_RS02270 or HMPREF0017_RS01695 or HMPREF0017_RS10410 or HMPREF0017_RS13505 or WP_004280306.1 or WP_004281702.1 or WP_004280949.1).
- (S)-3-Hydroxyoctanoyl-CoA <-> H2O + trans-Oct-2-enoyl-CoA in the cytosol. 3-hydroxyacyl-CoA dehydratase (3-hydroxyoctanoyl-CoA) (EC 4.2.1.17), encoded by HMPREF0017_RS01695 or WP_004280280.1 or WP_004280307.1 or WP_004279187.1 or HMPREF0017_RS13205 or WP_004280123.1 or HMPREF0017_RS08175 or WP_004281647.1 or HMPREF0017_RS03620 or HMPREF0017_RS08095 or WP_004280301.1.
- H+ + NADH + trans-Oct-2-enoyl-CoA -> NAD+ + Octanoyl-CoA (n-C8:0CoA) in the cytosol. acyl-CoA dehydrogenase (octanoyl-CoA), reversed (EC 1.3.8.7, 1.3.8.8), encoded by HMPREF0017_RS12475 or HMPREF0017_RS08685 or HMPREF0017_RS03185.
- 3-Oxodecanoyl-CoA + H+ + NADH <-> (S)-3-Hydroxydecanoyl-CoA + NAD+ in the cytosol. 3-hydroxyacyl-CoA dehydrogenase (3-oxodecanoyl-CoA) (EC 1.1.1.35), encoded by (HMPREF0017_RS13505 and (HMPREF0017_RS08200 or HMPREF0017_RS02270 or HMPREF0017_RS01695 or WP_004280306.1 or HMPREF0017_RS13505 or HMPREF0017_RS10410 or WP_004281702.1 or WP_004280949.1)) or (WP_004280949.1 or WP_004281702.1 or HMPREF0017_RS10410 or HMPREF0017_RS13505 or WP_004280306.1 or HMPREF0017_RS01695 or HMPREF0017_RS02270 or HMPREF0017_RS08200).
- (S)-3-Hydroxydecanoyl-CoA <-> trans-Dec-2-enoyl-CoA + H2O in the cytosol. 3-hydroxyacyl-CoA dehydratase (3-hydroxydecanoyl-CoA) (EC 4.2.1.17), encoded by WP_004280123.1 or HMPREF0017_RS13205 or WP_004279187.1 or HMPREF0017_RS08175 or HMPREF0017_RS01695 or WP_004280307.1 or WP_004280280.1 or WP_004280301.1 or HMPREF0017_RS03620 or HMPREF0017_RS08095 or WP_004281647.1.
- trans-Dec-2-enoyl-CoA + H+ + NADH -> Decanoyl-CoA (n-C10:0CoA) + NAD+ in the cytosol. acyl-CoA dehydrogenase (decanoyl-CoA), reversed (EC 1.3.8.7, 1.3.8.8), encoded by HMPREF0017_RS12475 or HMPREF0017_RS03185 or HMPREF0017_RS08685.
- 3-Oxododecanoyl-CoA + H+ + NADH <-> (S)-3-Hydroxydodecanoyl-CoA + NAD+ in the cytosol. 3-hydroxyacyl-CoA dehydrogenase (3-oxododecanoyl-CoA) (EC 1.1.1.35), encoded by (HMPREF0017_RS13505 and (HMPREF0017_RS02270 or HMPREF0017_RS01695 or HMPREF0017_RS08200 or WP_004281702.1 or WP_004280949.1 or WP_004280306.1 or HMPREF0017_RS10410 or HMPREF0017_RS13505)) or (HMPREF0017_RS08200 or HMPREF0017_RS01695 or HMPREF0017_RS02270 or HMPREF0017_RS13505 or HMPREF0017_RS10410 or WP_004280306.1 or WP_004280949.1 or WP_004281702.1).
- (S)-3-Hydroxydodecanoyl-CoA <-> trans-Dodec-2-enoyl-CoA + H2O in the cytosol. 3-hydroxyacyl-CoA dehydratase (3-hydroxydodecanoyl-CoA) (EC 4.2.1.17), encoded by HMPREF0017_RS08095 or HMPREF0017_RS03620 or WP_004280301.1 or WP_004281647.1 or HMPREF0017_RS08175 or HMPREF0017_RS13205 or WP_004279187.1 or WP_004280123.1 or WP_004280280.1 or WP_004280307.1 or HMPREF0017_RS01695.
- trans-Dodec-2-enoyl-CoA + H+ + NADH -> Dodecanoyl-CoA (n-C12:0CoA) + NAD+ in the cytosol. acyl-CoA dehydrogenase (dodecanoyl-CoA), reversed (EC 1.3.8.7, 1.3.8.8), encoded by HMPREF0017_RS08685 or HMPREF0017_RS03185 or HMPREF0017_RS12475.
- 3-Oxotetradecanoyl-CoA + H+ + NADH <-> (S)-3-Hydroxytetradecanoyl-CoA + NAD+ in the cytosol. 3-hydroxyacyl-CoA dehydrogenase (3-oxotetradecanoyl-CoA) (EC 1.1.1.35), encoded by (HMPREF0017_RS13505 and (WP_004280949.1 or WP_004281702.1 or WP_004280306.1 or HMPREF0017_RS10410 or HMPREF0017_RS13505 or HMPREF0017_RS01695 or HMPREF0017_RS02270 or HMPREF0017_RS08200)) or (HMPREF0017_RS08200 or HMPREF0017_RS01695 or HMPREF0017_RS02270 or WP_004280306.1 or HMPREF0017_RS10410 or HMPREF0017_RS13505 or WP_004280949.1 or WP_004281702.1).
- (S)-3-Hydroxytetradecanoyl-CoA <-> H2O + trans-Tetradec-2-enoyl-CoA in the cytosol. 3-hydroxyacyl-CoA dehydratase (3-hydroxytetradecanoyl-CoA) (EC 4.2.1.17), encoded by WP_004281647.1 or HMPREF0017_RS03620 or HMPREF0017_RS08095 or WP_004280301.1 or WP_004280280.1 or WP_004280307.1 or HMPREF0017_RS01695 or HMPREF0017_RS08175 or WP_004280123.1 or HMPREF0017_RS13205 or WP_004279187.1.
- H+ + NADH + trans-Tetradec-2-enoyl-CoA -> NAD+ + Tetradecanoyl-CoA (n-C14:0CoA) in the cytosol. acyl-CoA dehydrogenase (tetradecanoyl-CoA), reversed (EC 1.3.8.7, 1.3.8.8), encoded by HMPREF0017_RS08685 or HMPREF0017_RS03185 or HMPREF0017_RS12475.
- 3-oxopalmitoyl-CoA(4-) + H+ + NADH <-> (S)-3-Hydroxyhexadecanoyl-CoA + NAD+ in the cytosol. 3-hydroxyacyl-CoA dehydrogenase (3-oxohexadecanoyl-CoA) (EC 1.1.1.35), encoded by (HMPREF0017_RS13505 and (HMPREF0017_RS02270 or HMPREF0017_RS01695 or HMPREF0017_RS08200 or WP_004281702.1 or WP_004280949.1 or HMPREF0017_RS10410 or HMPREF0017_RS13505 or WP_004280306.1)) or (WP_004281702.1 or WP_004280949.1 or HMPREF0017_RS13505 or HMPREF0017_RS10410 or WP_004280306.1 or HMPREF0017_RS02270 or HMPREF0017_RS01695 or HMPREF0017_RS08200).
- (S)-3-Hydroxyhexadecanoyl-CoA <-> H2O + trans-Hexadec-2-enoyl-CoA in the cytosol. 3-hydroxyacyl-CoA dehydratase (3-hydroxyhexadecanoyl-CoA) (EC 4.2.1.17), encoded by HMPREF0017_RS08095 or HMPREF0017_RS03620 or WP_004280301.1 or WP_004281647.1 or HMPREF0017_RS08175 or HMPREF0017_RS13205 or WP_004279187.1 or WP_004280123.1 or WP_004280280.1 or WP_004280307.1 or HMPREF0017_RS01695.
- H+ + trans-Hexadec-2-enoyl-CoA + NADH -> NAD+ + Palmitoyl-CoA (n-C16:0CoA) in the cytosol. acyl-CoA dehydrogenase (hexadecanoyl-CoA), irreversible (EC 1.3.8.7, 1.3.8.8), encoded by HMPREF0017_RS12475 or HMPREF0017_RS03185 or HMPREF0017_RS08685.
- (3S)-3-Hydroxyadipyl-CoA + NAD+ -> H+ + NADH + 3-Oxoadipyl-CoA in the cytosol. 3-hydroxyadipyl-CoA dehydrogenase (NADH) (EC 1.1.1.35), encoded by ((HMPREF0017_RS13505 or HMPREF0017_RS10410 or WP_004280306.1 or WP_004281702.1 or WP_004280949.1 or HMPREF0017_RS08200 or HMPREF0017_RS02270 or HMPREF0017_RS01695) and HMPREF0017_RS13505) or (WP_004280949.1 or WP_004281702.1 or WP_004280306.1 or HMPREF0017_RS10410 or HMPREF0017_RS13505 or HMPREF0017_RS01695 or HMPREF0017_RS02270 or HMPREF0017_RS08200).
- docosanoylcoa + H2O <-> CoA + Behenic acid + H+ in the cytosol. Palmitoyl Coenzyme A Hydrolase, encoded by WP_004281841.1 or WP_004279170.1 or HMPREF0017_RS03985 or HMPREF0017_RS13960.
- H2O + tetracosanoyl-CoA (n-C24:0CoA) <-> CoA + H+ + lignocerate in the cytosol. Palmitoyl Coenzyme A Hydrolase (EC 3.1.2.2), encoded by WP_004281841.1 or HMPREF0017_RS03985 or WP_004279170.1 or HMPREF0017_RS13960.
- H2O + nervonyl coenzyme A <-> CoA + H+ + nervonate in the cytosol. RE3237, encoded by WP_004281841.1 or WP_004279170.1 or HMPREF0017_RS03985 or HMPREF0017_RS13960.
- 11-cis-eicosenoyl-CoA + H2O <-> Eicosenoic acid + CoA + H+ in the cytosol. RE3238, encoded by WP_004281841.1 or HMPREF0017_RS13960 or HMPREF0017_RS03985 or WP_004279170.1.
- cis-13-docosenoyl-CoA + H2O <-> CoA + docosenoic acid (C22:1) + H+ in the cytosol. RE3239, encoded by HMPREF0017_RS13960 or WP_004279170.1 or HMPREF0017_RS03985 or WP_004281841.1.

Subsystem: Fatty acid synthesis